Carbohydrate-active enzymes of one genome, by CAZy family (locus or protein name [GenBank protein]).
Glycoside Hydrolases (GH) in 33 proteins; GlycosylTransferases (GT) in 16 proteins; Carbohydrate Esterases (CE) in 2 proteins; Carbohydrate-Binding Modules (CBM) in 11 proteins

GH1
  FE329_02170 (AscB) [QTJ46192.1]
  FE329_06600 [QTJ46989.1]
  FE329_02050 [QTJ46170.1]
  FE329_06255 (LacG) [QTJ46945.1]
GH2
  FE329_02250 [QTJ46208.1]
GH2+CBM32+CBM32+GH20
  FE329_02815 [QTJ46306.1]
GH3
  FE329_00765 (NagZ) [QTJ45935.1]
GH13
  FE329_00235 [QTJ45835.1]
  FE329_08570 [QTJ47321.1]
  FE329_08900 (TreC) [QTJ47377.1]
  FE329_04835 [QTJ46686.1]
  FE329_00780 [QTJ45938.1]
GH20
  FE329_01840 (fragment) [QTJ46131.1]
GH29
  FE329_06580 [QTJ47445.1]
  FE329_00770 [QTJ45936.1]
GH32
  FE329_08830 [QTJ47364.1]
  FE329_05395 [QTJ47435.1]
GH33
  FE329_02215 [QTJ46201.1]
GH38
  FE329_06595 [QTJ46988.1]
GH73
  FE329_05330 [QTJ46773.1]
GH73+CBM50
  FE329_07420 [QTJ47136.1]
GH84+CBM32+CBM32+GH20
  FE329_02820 [QTJ46307.1]
GH92
  FE329_06590 [QTJ46987.1]
GH95
  FE329_06240 [QTJ46942.1]
GH101
  FE329_02810 [QTJ46305.1]
GH125
  FE329_06605 [QTJ46990.1]
GH170
  FE329_02195 [QTJ46197.1]
GT2
  FE329_03760 [QTJ46488.1]
  FE329_04925 [QTJ46704.1]
  FE329_04960 [QTJ46711.1]
  FE329_03755 [QTJ46487.1]
GT4
  FE329_08600 [QTJ47327.1]
  FE329_07485 [QTJ47149.1]
  FE329_07115 [QTJ47080.1]
  FE329_08610 [QTJ47329.1]
GT5
  FE329_04845 (GlgA) [QTJ46688.1]
GT26
  FE329_07120 [QTJ47081.1]
GT28
  FE329_06000 (MurG) [QTJ46895.1]
GT35
  FE329_04840 [QTJ46687.1]
GT51
  FE329_05480 [QTJ46800.1]
  FE329_03550 [QTJ46451.1]
GT119
  FE329_08465 [QTJ47301.1]
  FE329_08470 [QTJ47302.1]
CE4
  FE329_07210 [QTJ47099.1]
CE9
  FE329_07100 (NagA) [QTJ47077.1]
CBM32
  FE329_02825 [QTJ46308.1]
CBM40+GH33
  FE329_08370 [QTJ47282.1]
CBM41+CBM41+CBM48+GH13
  FE329_08545 [QTJ47316.1]
CBM48+GH13
  FE329_04860 (GlgB) [QTJ46691.1]
CBM50
  FE329_05855 [QTJ46868.1]
CBM50+CBM50
  FE329_03795 [QTJ46494.1]
CBM50+GH73+CBM50+CBM50+CBM50
  FE329_05185 [QTJ46751.1]

This is Dolosigranulum pigrum KPL3084.